Organism: Streptococcus sinensis. Proteins placed by automatic annotation (unreviewed entries).

Member: beta-ketoacyl-[acyl-carrier-protein] synthase III (EC 2.3.1.180); branched-chain beta-ketoacyl-[acyl-carrier-protein] synthase (EC 2.3.1.300). Genes: fabH (SSIN_1546, A0A0A0DDC5)
  malonyl-[ACP] + acetyl-CoA + H(+) = 3-oxobutanoyl-[ACP] + CO2 + CoA [RHEA:12080]
  2-methylpropanoyl-CoA + malonyl-[ACP] + H(+) = 4-methyl-3-oxopentanoyl-[ACP] + CO2 + CoA [RHEA:42268]
  3-methylbutanoyl-CoA + malonyl-[ACP] + H(+) = 5-methyl-3-oxohexanoyl-[ACP] + CO2 + CoA [RHEA:42272]
  (2S)-2-methylbutanoyl-CoA + malonyl-[ACP] + H(+) = (4S)-4-methyl-3-oxohexanoyl-[ACP] + CO2 + CoA [RHEA:42276]
Member: 3-oxoacyl-[acyl-carrier-protein] reductase (EC 1.1.1.100). Genes: SSIN_1542 (A0A0A0DI95)
  a (3R)-hydroxyacyl-[ACP] + NADP(+) = a 3-oxoacyl-[ACP] + NADPH + H(+) [RHEA:17397]
Member: beta-ketoacyl-[acyl-carrier-protein] synthase I (EC 2.3.1.41); beta-ketoacyl-[acyl-carrier-protein] synthase II (EC 2.3.1.179). Genes: SSIN_1541 (A0A0A0DDB9)
  a fatty acyl-[ACP] + malonyl-[ACP] + H(+) = a 3-oxoacyl-[ACP] + holo-[ACP] + CO2 [RHEA:22836]
  (9Z)-hexadecenoyl-[ACP] + malonyl-[ACP] + H(+) = 3-oxo-(11Z)-octadecenoyl-[ACP] + holo-[ACP] + CO2 [RHEA:55040]
Other members. Genes: SSIN_1540 (A0A0A0DF44), acpP (SSIN_1545, A0A0A0DF49), acpP (SSIN_1491, A0A0A0DFV3)

Pathway: fatty acid biosynthesis (lipid metabolism) in Streptococcus sinensis.
